Lipopolysaccharide Biosynthesis / Recycling in Luteipulveratus halotolerans C296001
Subsystem of EMBL GEMs Luteipulveratus halotolerans C296001, a genome-scale metabolic model of Luteipulveratus halotolerans C296001. It holds 4 reactions.
The model file names no subsystems; reactions are grouped by the subsystem or pathway that their identifiers have in BiGG, VMH, KEGG or MetaCyc, so a group may be only a fragment of its pathway.

1. Galactosyltransferase LPS O antigen biosynthesis
   Undecaprenyl phosphate + UDPgalactose => UMP + Undecaprenyl-diphosphate-galactose  (cytosol)

2. Rhamnosyl transferase LPS O antigen biosynthesis
   DTDP-L-rhamnose + Undecaprenyl-diphosphate-galactose => DTDP + H+ + Undecaprenyl-diphosphate-galactose-rhamnose  (cytosol)

3. Mannosyl transferase LPS O antigen biosynthesis
   GDP-D-mannose + Undecaprenyl-diphosphate-galactose-rhamnose => GDP + H+ + Undecaprenyl-diphosphate-galactose-rhamnose-mannose  (cytosol)

4. Abequosyl transferase LPS O antigen biosynthesis
   Undecaprenyl-diphosphate-galactose-rhamnose-mannose + CDP-abequose => CDP + H+ + Undecaprenyl diphosphate galactose-rhamnose-mannose-abequose  (cytosol)